Fatty acid biosynthesis in Rhinopithecus bieti

Class: Lipid metabolism. Proteins placed by automatic annotation (unreviewed entries).

Member: 3-hydroxyacyl-[acyl-carrier-protein] dehydratase (EC 4.2.1.59); 3-oxoacyl-[acyl-carrier-protein] reductase (EC 1.1.1.100); beta-ketoacyl-[acyl-carrier-protein] synthase I (EC 2.3.1.41); [acyl-carrier-protein] S-malonyltransferase (EC 2.3.1.39); enoyl-[acyl-carrier-protein] reductase (NADPH, Re-specific) (EC 1.3.1.39); enoyl-[acyl-carrier-protein] reductase (EC 1.3.1.104); [acyl-carrier-protein] S-acetyltransferase (EC 2.3.1.38); oleoyl-[acyl-carrier-protein] hydrolase (EC 3.1.2.14). Genes: ENSRBIG00000035626.1 (A0A2K6LIT5)
  a (3R)-hydroxyacyl-[ACP] = a (2E)-enoyl-[ACP] + H2O [RHEA:13097]
  (3R)-hydroxydecanoyl-[ACP] = (2E)-decenoyl-[ACP] + H2O [RHEA:41860]
  a (3R)-hydroxyacyl-[ACP] + NADP(+) = a 3-oxoacyl-[ACP] + NADPH + H(+) [RHEA:17397]
  a fatty acyl-[ACP] + malonyl-[ACP] + H(+) = a 3-oxoacyl-[ACP] + holo-[ACP] + CO2 [RHEA:22836]
  holo-[ACP] + malonyl-CoA = malonyl-[ACP] + CoA [RHEA:41792]
  tetradecanoyl-[ACP] + malonyl-[ACP] + H(+) = 3-oxohexadecanoyl-[ACP] + holo-[ACP] + CO2 [RHEA:41900]
  hexanoyl-[ACP] + malonyl-[ACP] + H(+) = 3-oxooctanoyl-[ACP] + holo-[ACP] + CO2 [RHEA:41836]
  dodecanoyl-[ACP] + malonyl-[ACP] + H(+) = 3-oxotetradecanoyl-[ACP] + holo-[ACP] + CO2 [RHEA:41884]
  decanoyl-[ACP] + malonyl-[ACP] + H(+) = 3-oxododecanoyl-[ACP] + holo-[ACP] + CO2 [RHEA:41868]
  octanoyl-[ACP] + malonyl-[ACP] + H(+) = 3-oxodecanoyl-[ACP] + holo-[ACP] + CO2 [RHEA:41852]
  butanoyl-[ACP] + malonyl-[ACP] + H(+) = 3-oxohexanoyl-[ACP] + holo-[ACP] + CO2 [RHEA:41820]
  a 2,3-saturated acyl-[ACP] + NADP(+) = a (2E)-enoyl-[ACP] + NADPH + H(+) [RHEA:22564]
  (3R)-hydroxyhexadecanoyl-[ACP] = (2E)-hexadecenoyl-[ACP] + H2O [RHEA:41908]
  (3R)-hydroxybutanoyl-[ACP] = (2E)-butenoyl-[ACP] + H2O [RHEA:41808]
  (2E)-butenoyl-[ACP] + NADPH + H(+) = butanoyl-[ACP] + NADP(+) [RHEA:41812]
  3-oxohexanoyl-[ACP] + NADPH + H(+) = (3R)-hydroxyhexanoyl-[ACP] + NADP(+) [RHEA:41824]
  hexadecanoyl-[ACP] + malonyl-[ACP] + H(+) = 3-oxooctadecanoyl-[ACP] + holo-[ACP] + CO2 [RHEA:41916]
  (3R)-hydroxyhexanoyl-[ACP] = (2E)-hexenoyl-[ACP] + H2O [RHEA:41828]
  3-oxodecanoyl-[ACP] + NADPH + H(+) = (3R)-hydroxydecanoyl-[ACP] + NADP(+) [RHEA:41856]
  (3R)-hydroxytetradecanoyl-[ACP] = (2E)-tetradecenoyl-[ACP] + H2O [RHEA:41892]
  3-oxooctanoyl-[ACP] + NADPH + H(+) = (3R)-hydroxyoctanoyl-[ACP] + NADP(+) [RHEA:41840]
  3-oxohexadecanoyl-[ACP] + NADPH + H(+) = (3R)-hydroxyhexadecanoyl-[ACP] + NADP(+) [RHEA:41904]
  (3R)-hydroxydodecanoyl-[ACP] = (2E)-dodecenoyl-[ACP] + H2O [RHEA:41876]
  3-oxobutanoyl-[ACP] + NADPH + H(+) = (3R)-hydroxybutanoyl-[ACP] + NADP(+) [RHEA:41804]
  (3R)-hydroxyoctanoyl-[ACP] = (2E)-octenoyl-[ACP] + H2O [RHEA:41844]
  holo-[ACP] + acetyl-CoA = acetyl-[ACP] + CoA [RHEA:41788]
  (2E)-hexenoyl-[ACP] + NADPH + H(+) = hexanoyl-[ACP] + NADP(+) [RHEA:41832]
  (2E)-hexadecenoyl-[ACP] + NADPH + H(+) = hexadecanoyl-[ACP] + NADP(+) [RHEA:41912]
  (2E)-octenoyl-[ACP] + NADPH + H(+) = octanoyl-[ACP] + NADP(+) [RHEA:41848]
  (3R)-hydroxyoctadecanoyl-[ACP] = (2E)-octadecenoyl-[ACP] + H2O [RHEA:41924]
  3-oxododecanoyl-[ACP] + NADPH + H(+) = (3R)-hydroxydodecanoyl-[ACP] + NADP(+) [RHEA:41872]
  hexadecanoyl-[ACP] + H2O = hexadecanoate + holo-[ACP] + H(+) [RHEA:41932]
  3-oxooctadecanoyl-[ACP] + NADPH + H(+) = (3R)-hydroxyoctadecanoyl-[ACP] + NADP(+) [RHEA:41920]
  (2E)-decenoyl-[ACP] + NADPH + H(+) = decanoyl-[ACP] + NADP(+) [RHEA:41864]
  (2E)-dodecenoyl-[ACP] + NADPH + H(+) = dodecanoyl-[ACP] + NADP(+) [RHEA:41880]
  acetyl-[ACP] + malonyl-[ACP] + H(+) = 3-oxobutanoyl-[ACP] + holo-[ACP] + CO2 [RHEA:41800]
  3-oxotetradecanoyl-[ACP] + NADPH + H(+) = (3R)-hydroxytetradecanoyl-[ACP] + NADP(+) [RHEA:41888]
  (2E)-octadecenoyl-[ACP] + NADPH + H(+) = octadecanoyl-[ACP] + NADP(+) [RHEA:41928]
  tetradecanoyl-[ACP] + H2O = tetradecanoate + holo-[ACP] + H(+) [RHEA:30123]
  (2E)-tetradecenoyl-[ACP] + NADPH + H(+) = tetradecanoyl-[ACP] + NADP(+) [RHEA:41896]
Member: beta-ketoacyl-[acyl-carrier-protein] synthase I (EC 2.3.1.41). Genes: ENSRBIG00000033144.1 (A0A2K6L460)
  a fatty acyl-[ACP] + malonyl-[ACP] + H(+) = a 3-oxoacyl-[ACP] + holo-[ACP] + CO2 [RHEA:22836]
  octanoyl-[ACP] + malonyl-[ACP] + H(+) = 3-oxodecanoyl-[ACP] + holo-[ACP] + CO2 [RHEA:41852]
  dodecanoyl-[ACP] + malonyl-[ACP] + H(+) = 3-oxotetradecanoyl-[ACP] + holo-[ACP] + CO2 [RHEA:41884]
  hexanoyl-[ACP] + malonyl-[ACP] + H(+) = 3-oxooctanoyl-[ACP] + holo-[ACP] + CO2 [RHEA:41836]
  decanoyl-[ACP] + malonyl-[ACP] + H(+) = 3-oxododecanoyl-[ACP] + holo-[ACP] + CO2 [RHEA:41868]
  tetradecanoyl-[ACP] + malonyl-[ACP] + H(+) = 3-oxohexadecanoyl-[ACP] + holo-[ACP] + CO2 [RHEA:41900]
  butanoyl-[ACP] + malonyl-[ACP] + H(+) = 3-oxohexanoyl-[ACP] + holo-[ACP] + CO2 [RHEA:41820]
Member: very-long-chain 3-oxoacyl-CoA synthase (EC 2.3.1.199). Genes: ELOVL4 (A0A2K6LCH5), ELOVL7 (A0AAJ7DM02), ELOVL1 (A0AAJ7HYC2)
  a very-long-chain acyl-CoA + malonyl-CoA + H(+) = a very-long-chain 3-oxoacyl-CoA + CO2 + CoA [RHEA:32727]
Member: very-long-chain 3-oxoacyl-CoA synthase (EC 2.3.1.199). Genes: ELOVL6 (A0A2K6LRN0)
  a very-long-chain acyl-CoA + malonyl-CoA + H(+) = a very-long-chain 3-oxoacyl-CoA + CO2 + CoA [RHEA:32727]
  hexadecanoyl-CoA + malonyl-CoA + H(+) = 3-oxooctadecanoyl-CoA + CO2 + CoA [RHEA:35315]
  (9Z,12Z)-octadecadienoyl-CoA + malonyl-CoA + H(+) = (11Z,14Z)-3-oxoicosa-11,14-dienoyl-CoA + CO2 + CoA [RHEA:36503]
  (9Z,12Z,15Z)-octadecatrienoyl-CoA + malonyl-CoA + H(+) = (11Z,14Z,17Z)-3-oxoeicosatrienoyl-CoA + CO2 + CoA [RHEA:36523]
  (9Z)-octadecenoyl-CoA + malonyl-CoA + H(+) = 3-oxo-(11Z)-eicosenoyl-CoA + CO2 + CoA [RHEA:36511]
  (9Z)-hexadecenoyl-CoA + malonyl-CoA + H(+) = 3-oxo-(11Z)-octadecenoyl-CoA + CO2 + CoA [RHEA:39675]
  dodecanoyl-CoA + malonyl-CoA + H(+) = 3-oxotetradecanoyl-CoA + CO2 + CoA [RHEA:60140]
  tetradecanoyl-CoA + malonyl-CoA + H(+) = 3-oxohexadecanoyl-CoA + CO2 + CoA [RHEA:39167]
Member: very-long-chain (3R)-3-hydroxyacyl-CoA dehydratase (EC 4.2.1.134). Genes: ENSRBIG00000009212.1 (A0A2K6JS20), ENSRBIG00000032558.1 (A0A2K6L0M9), ENSRBIG00000036233.1 (A0A2K6LMD8), ENSRBIG00000040553.1 (A0A2K6MCW1)
  a very-long-chain (3R)-3-hydroxyacyl-CoA = a very-long-chain (2E)-enoyl-CoA + H2O [RHEA:45812]
  (3R)-hydroxyhexadecanoyl-CoA = (2E)-hexadecenoyl-CoA + H2O [RHEA:39159]
